# Nutrient uptake > transition metal homeostasis > transport > metal cation transporter (NRAMP)

Organism: Oryza sativa Japonica Group
Source: MapMan bin assignment (MapMan store resource 541)

Genes assigned to this bin (2):
- LOC4332012 (metal transporter Nramp2-like)
- LOC4352640 (metal transporter Nramp6-like)

Identifier: 25.4.4.12
Parent bin: Nutrient uptake > transition metal homeostasis > transport
